One subsystem of EMBL GEMs Tetrasphaera japonica T1 X7, a genome-scale metabolic model of Tetrasphaera japonica T1 X7: 3 reactions and 7 genes.
The model file names no subsystems; reactions are grouped by the subsystem or pathway that their identifiers have in BiGG, VMH, KEGG or MetaCyc, so a group may be only a fragment of its pathway.

reaction | equation | compartment | EC | gene rule | PMID
Hydroxyacylglutathione hydrolase | H2O + (R)-S-Lactoylglutathione → Reduced glutathione + H+ + D-Lactate | cytosol | 3.1.2.6 | WP_048554386.1 or WP_048555222.1 | -
Methylglyoxal synthase | Dihydroxyacetone phosphate → Methylglyoxal + Phosphate | cytosol | 4.2.3.3 | WP_048555072.1 (can also be spontaneous) | -
Aldose reductase (methylglyoxal) | H+ + Methylglyoxal + Nicotinamide adenine dinucleotide phosphate - reduced → Acetol + Nicotinamide adenine dinucleotide phosphate | cytosol | 1.1.1.- | WP_048550999.1 or WP_048553135.1 or WP_048553938.1 or WP_048556309.1 | -

Genes: WP_048550999.1, WP_048553135.1, WP_048553938.1, WP_048556309.1, WP_048554386.1, WP_048555222.1, WP_048555072.1

Subsystem: Methylglyoxal Metabolism